Base excision repair - Sanguibacter biliveldensis
KEGG pathway sbil03410
Organism: Sanguibacter biliveldensis (Prokaryotes > Bacteria > Actinomycetota > Sanguibacter)
Projected from a reference pathway through KEGG orthologs, so not all of it need apply to this organism.
Only part of this genome's gene assignments is listed here.
Class: Genetic Information Processing > Replication and repair

Base excision repair (BER) is the predominant DNA damage repair pathway for the processing of small base lesions, derived from oxidation and alkylation damages. BER is normally defined as DNA repair initiated by lesion-specific DNA glycosylases and completed by either of the two sub-pathways: short-patch BER where only one nucleotide is replaced and long-patch BER where 2-13 nucleotides are replaced. Each sub-pathway of BER relies on the formation of protein complexes that assemble at the site of the DNA lesion and facilitate repair in a coordinated fashion. This process of complex formation appears to provide an increase in specificity and efficiency to the BER pathway, thereby facilitating the maintenance of genome integrity by preventing the accumulation of highly toxic repair intermediates.

Genes:
* SANBI_002763: exodeoxyribonuclease III [K01142; EC 3.1.11.2]
* SANBI_003443: exodeoxyribonuclease III [K01142; EC 3.1.11.2]
* SANBI_000398: DNA-3-methyladenine glycosylase I [K01246; EC 3.2.2.20]
* SANBI_000956: 3-methyladenine DNA glycosylase 2 [K01247; EC 3.2.2.21]
* ligA (SANBI_001038): (GenBank) NAD-dependent DNA ligase LigA [K01972; EC 6.5.1.2]
* polA (SANBI_001985): (GenBank) DNA polymerase I [K02335; EC 2.7.7.7]
* SANBI_000676: A/G-specific adenine glycosylase [K03575; EC 3.2.2.31]
* SANBI_003108: uracil-DNA glycosylase [K03648; EC 3.2.2.27]
* SANBI_002179: DNA-3-methyladenine glycosylase [K03652; EC 3.2.2.21]
* SANBI_002278: Fpg/Nei family DNA glycosylase [K05522; EC 3.2.2.-, 4.2.99.18]
* SANBI_002410: Fpg/Nei family DNA glycosylase [K05522; EC 3.2.2.-, 4.2.99.18]
* mutM (SANBI_001118): (GenBank) bifunctional DNA-formamidopyrimidine glycosylase/DNA-(apurinic or apyrimidinic site) lyase [K10563; EC 3.2.2.23, 4.2.99.18]
* nth (SANBI_000468): (GenBank) endonuclease III [K10773; EC 3.2.2.-, 4.2.99.18]
* SANBI_000578: helix-turn-helix domain-containing protein [K13529; EC 3.2.2.21]
* SANBI_002923: uracil-DNA glycosylase [K21929; EC 3.2.2.27]
